Lipopolysaccharide biosynthesis in Klebsiella pneumoniae ERR2221115
Subsystem of AGORA2 Klebsiella pneumoniae ERR2221115, a genome-scale metabolic model of Klebsiella pneumoniae ERR2221115, version 2.01. It holds 30 reactions and 19 genes.
Reactions are grouped by the subsystem they have in other AGORA2 strains.

1. 3-deoxy-D-manno-octulosonic-acid 8-phosphate synthease, reversible, EC 2.5.1.55
   D-Arabinose 5-phosphate + Water + Phosphoenolpyruvate <-> 3-Deoxy-D-manno-octulosonate 8-phosphate + hydrogenphosphate  (cytoplasm)
   Genes: ERR2221115.contigs.RAST.CDS.1917

2. 3-deoxy-manno-octulosonate-8-phosphatase, EC 3.1.3.45
   Water + 3-Deoxy-D-manno-octulosonate 8-phosphate -> 3-Deoxy-D-manno-2-octulosonate + hydrogenphosphate  (cytoplasm)
   Genes: ERR2221115.contigs.RAST.CDS.1328

3. 3-deoxy-manno-octulosonate cytidylyltransferase, EC 2.7.7.38
   CTP + 3-Deoxy-D-manno-2-octulosonate -> CMP-3-deoxy-D-manno-octulosonate + Diphosphate  (cytoplasm)
   Genes: ERR2221115.contigs.RAST.CDS.2460

4. 3-deoxy-D-manno-octulosonic acid transferase, EC 2.4.99.13
   CMP-3-deoxy-D-manno-octulosonate + KDO-lipid IV(A) <-> CMP + proton + KDO(2)-lipid IV(A)  (cytoplasm)

5. Endotoxin Synthesis (lauroyl transferase), EC 2.3.1.-
   Dodecanoyl-ACP (n-C12:0ACP) + KDO(2)-lipid IV(A) -> acyl carrier protein + KDO(2)-lipid IV(A) with laurate  (cytoplasm)
   Genes: ERR2221115.contigs.RAST.CDS.2289 or ERR2221115.contigs.RAST.CDS.5290 or ERR2221115.contigs.RAST.CDS.354 or ERR2221115.contigs.RAST.CDS.1045

6. Endotoxin Synthesis (myristoyl transferase), EC 2.3.1.-
   KDO(2)-lipid IV(A) with laurate + Myristoyl-ACP (n-C14:0ACP) -> acyl carrier protein + KDO(2)-lipid (A)  (cytoplasm)

7. heptosyltransferase I (LPS core synthesis), EC 2.4.1.-
   ADP-L-glycero-D-manno-heptose + KDO(2)-lipid (A) -> ADP + proton + heptosyl-kdo2-lipidA  (cytoplasm)
   Genes: ERR2221115.contigs.RAST.CDS.2850

8. heptosyltransferase II (LPS core synthesis), EC 2.4.1.-
   ADP-L-glycero-D-manno-heptose + heptosyl-kdo2-lipidA -> ADP + proton + heptosyl-heptosyl-kdo2-lipidA  (cytoplasm)
   Genes: ERR2221115.contigs.RAST.CDS.2849

9. LPS heptose kinase I (LPS core synthesis), EC 2.7.1.166
   ATP + heptosyl-heptosyl-kdo2-lipidA -> ADP + proton + phospho-heptosyl-heptosyl-kdo2-lipidA  (cytoplasm)

10. heptosyltransferase III (LPS core synthesis), EC 2.4.1.-
   ADP-L-glycero-D-manno-heptose + phospho-heptosyl-heptosyl-kdo2-lipidA -> ADP + proton + heptosyl-phospho-heptosyl-heptosyl-kdo2-lipidA  (cytoplasm)
   Genes: ERR2221115.contigs.RAST.CDS.2855

11. LPS heptose kinase II (LPS core synthesis), EC 2.7.1.167
   ATP + heptosyl-phospho-heptosyl-heptosyl-kdo2-lipidA -> ADP + proton + phospho-heptosyl-phospho-heptosyl-heptosyl-kdo2-lipidA  (cytoplasm)

12. 3-deoxy-D-manno-octulosonic acid transferase III (LPS core biosynthesis), EC 2.4.99.12
   CMP-3-deoxy-D-manno-octulosonate + phospho-heptosyl-phospho-heptosyl-heptosyl-kdo2-lipidA -> CMP + proton + kdo-phospho-heptosyl-phospho-heptosyl-heptosyl-kdo2-lipidA  (cytoplasm)
   Genes: ERR2221115.contigs.RAST.CDS.2851

13. rhamnosyltransferase I (LPS core biosynthesis), EC 2.4.1.-
   dTDP-L-rhamnose + kdo-phospho-heptosyl-phospho-heptosyl-heptosyl-kdo2-lipidA -> dTDP + proton + inner core oligosaccharide lipid A (E coli)  (cytoplasm)

14. glucosyltransferase I (LPS core synthesis), EC 2.4.1.-
   inner core oligosaccharide lipid A (E coli) + UDPglucose -> glucosyl-inner core oligosaccharide lipid A + proton + UDP  (cytoplasm)
   Genes: ERR2221115.contigs.RAST.CDS.2856

15. galactosyltransferase I (LPS core synthesis), EC 2.4.1.-
   glucosyl-inner core oligosaccharide lipid A + UDPglucose -> galactosyl-glucosyl-inner core oligosaccharide lipid A + proton + UDP  (cytoplasm)

16. glucosyltransferase II (LPS core synthesis), EC 2.4.1.-
   galactosyl-glucosyl-inner core oligosaccharide lipid A + UDPglucose -> glucosyl-galactosyl-glucosyl-inner core oligosaccharide lipid A + proton + UDP  (cytoplasm)

17. glucosyltransferase III (LPS core synthesis), EC 2.4.1.-
   glucosyl-galactosyl-glucosyl-inner core oligosaccharide lipid A + UDPglucose -> glucosyl-glucosyl-galactosyl-glucosyl-inner core oligosaccharide lipid A + proton + UDP  (cytoplasm)

18. heptosyltransferase IV (LPS core synthesis), EC 2.4.1.56
   ADP-L-glycero-D-manno-heptose + glucosyl-glucosyl-galactosyl-glucosyl-inner core oligosaccharide lipid A -> ADP + core oligosaccharide lipid A + proton  (cytoplasm)

19. 3-deoxy-D-manno-octulosonic acid transferase, EC 2.4.99.12
   CMP-3-deoxy-D-manno-octulosonate + 2,3,23-Tetrakis(beta-hydroxymyristoyl)-D-glucosaminyl-1,6-beta-D-glucosamine 1,4-bisphosphate -> CMP + proton + KDO-lipid IV(A)  (cytoplasm)

20. sedoheptulose 7-phosphate isomerase (reversible), EC 5.3.1.-
   Sedoheptulose 7-phosphate <-> D-Glycero-D-manno-heptose 7-phosphate  (cytoplasm)

21. D-glycero-D-manno-heptose 7-phosphate kinase, EC 2.7.1.167, 2.7.7.70
   ATP + D-Glycero-D-manno-heptose 7-phosphate -> ADP + D-Glycero-D-manno-heptose 1,7-bisphosphate + proton  (cytoplasm)

22. D-glycero-D-manno-heptose 1,7-bisphosphate phosphatase, EC 3.1.3.82, 3.1.3.83
   D-Glycero-D-manno-heptose 1,7-bisphosphate + Water -> D-Glycero-D-manno-heptose 1-phosphate + hydrogenphosphate  (cytoplasm)
   Genes: ERR2221115.contigs.RAST.CDS.3946

23. D-glycero-D-manno-hepose 1-phosphate adenyltransferase, EC 2.7.1.167, 2.7.7.70
   ATP + D-Glycero-D-manno-heptose 1-phosphate + proton -> ADP-D-glycero-D-manno-heptose + Diphosphate  (cytoplasm)

24. ADP-D-glycero-D-manno-heptose epimerase, EC 5.1.3.20
   ADP-D-glycero-D-manno-heptose -> ADP-L-glycero-D-manno-heptose  (cytoplasm)
   Genes: ERR2221115.contigs.RAST.CDS.2848

25. dTDP-4-dehydrorhamnose reductase, reversible, EC 1.1.1.133
   dTDP-4-dehydro-6-deoxy-L-mannose(2-) + proton + Nicotinamide adenine dinucleotide phosphate - reduced <-> dTDP-L-rhamnose + Nicotinamide adenine dinucleotide phosphate  (cytoplasm)

26. UDP-3-O-acetylglucosamine deacetylase, EC 3.5.1.108
   Water + UDP-3-O-(3-hydroxytetradecanoyl)-N-acetylglucosamine -> Acetate + UDP-3-O-(3-hydroxytetradecanoyl)-D-glucosamine  (cytoplasm)
   Genes: ERR2221115.contigs.RAST.CDS.3826

27. UDP-3-O-(3-hydroxymyristoyl)glucosamine acyltransferase, EC 2.3.1.191
   (R)-3-Hydroxytetradecanoyl-[acyl-carrier protein] + UDP-3-O-(3-hydroxytetradecanoyl)-D-glucosamine -> acyl carrier protein + proton + UDP-2,3-bis(3-hydroxytetradecanoyl)glucosamine  (cytoplasm)
   Genes: ERR2221115.contigs.RAST.CDS.3924

28. Lipid A disaccaride synthase, EC 2.4.1.182
   2,3-Bis(3-hydroxytetradecanoyl)-beta-D-glucosaminyl 1-phosphate + UDP-2,3-bis(3-hydroxytetradecanoyl)glucosamine -> proton + Lipid A Disaccharide + UDP  (cytoplasm)
   Genes: ERR2221115.contigs.RAST.CDS.3927

29. Tetraacyldisaccharide 4kinase, EC 2.7.1.130
   ATP + Lipid A Disaccharide -> ADP + proton + 2,3,23-Tetrakis(beta-hydroxymyristoyl)-D-glucosaminyl-1,6-beta-D-glucosamine 1,4-bisphosphate  (cytoplasm)
   Genes: ERR2221115.contigs.RAST.CDS.2463

30. UDP-sugar hydrolase, EC 3.6.1.45
   Water + UDP-2,3-bis(3-hydroxytetradecanoyl)glucosamine -> 2 proton + 2,3-Bis(3-hydroxytetradecanoyl)-beta-D-glucosaminyl 1-phosphate + UMP  (cytoplasm)
   Genes: ERR2221115.contigs.RAST.CDS.807

Genes: ERR2221115.contigs.RAST.CDS.2848, ERR2221115.contigs.RAST.CDS.2289, ERR2221115.contigs.RAST.CDS.5290, ERR2221115.contigs.RAST.CDS.354, ERR2221115.contigs.RAST.CDS.1045, ERR2221115.contigs.RAST.CDS.2856, ERR2221115.contigs.RAST.CDS.3946, ERR2221115.contigs.RAST.CDS.2850, ERR2221115.contigs.RAST.CDS.2849, ERR2221115.contigs.RAST.CDS.2855, ERR2221115.contigs.RAST.CDS.2460, ERR2221115.contigs.RAST.CDS.1328, ERR2221115.contigs.RAST.CDS.1917, ERR2221115.contigs.RAST.CDS.3927, ERR2221115.contigs.RAST.CDS.2851, ERR2221115.contigs.RAST.CDS.2463, ERR2221115.contigs.RAST.CDS.3924, ERR2221115.contigs.RAST.CDS.3826, ERR2221115.contigs.RAST.CDS.807